Organism: Amedibacterium intestinale. Proteins placed by automatic annotation (unreviewed entries).

Sub-pathway: D-glyceraldehyde 3-phosphate and glycerone phosphate from D-glucose
Step 2 of 4: glucose-6-phosphate isomerase (EC 5.3.1.9). Genes: pgi (Aargi30884_00530, A0A6N4TDZ4), Aargi30884_11600 (A0A6N4THR6)
  alpha-D-glucose 6-phosphate = beta-D-fructose 6-phosphate [RHEA:11816]
Step 3 of 4: diphosphate--fructose-6-phosphate 1-phosphotransferase (EC 2.7.1.90). Genes: pfp (Aargi30884_13470, A0A6N4TIY1)
  beta-D-fructose 6-phosphate + diphosphate = beta-D-fructose 1,6-bisphosphate + phosphate + H(+) [RHEA:13613]
Step 3 of 4: 6-phosphofructokinase (EC 2.7.1.11). Genes: pfkA (Aargi30884_02960, A0A6N4TF67)
  beta-D-fructose 6-phosphate + ATP = beta-D-fructose 1,6-bisphosphate + ADP + H(+) [RHEA:16109]

Sub-pathway: D-glyceraldehyde 3-phosphate from glycerone phosphate
Step 1 of 1: triose-phosphate isomerase (EC 5.3.1.1). Genes: tpiA (Aargi30884_26600, A0A6N4TM17)
  D-glyceraldehyde 3-phosphate = dihydroxyacetone phosphate [RHEA:18585]

Sub-pathway: pyruvate from D-glyceraldehyde 3-phosphate
Step 2 of 5: phosphoglycerate kinase (EC 2.7.2.3). Genes: pgk (Aargi30884_26590, A0A6N4TKJ6)
  (2R)-3-phosphoglycerate + ATP = (2R)-3-phospho-glyceroyl phosphate + ADP [RHEA:14801]
Step 3 of 5: phosphoglycerate mutase (2,3-diphosphoglycerate-dependent) (EC 5.4.2.11); phosphoglycerate mutase (2,3-diphosphoglycerate-independent) (EC 5.4.2.12). Genes: gpmI (Aargi30884_24000, A0A6N4TL97)
  (2R)-2-phosphoglycerate = (2R)-3-phosphoglycerate [RHEA:15901]
Step 4 of 5: phosphopyruvate hydratase (EC 4.2.1.11). Genes: eno (Aargi30884_14090, A0A6N4TH31)
  (2R)-2-phosphoglycerate = phosphoenolpyruvate + H2O [RHEA:10164]
Step 5 of 5: pyruvate kinase (EC 2.7.1.40). Genes: pyk (Aargi30884_02970, A0A6N4TG29)
  pyruvate + ATP = phosphoenolpyruvate + ADP + H(+) [RHEA:18157]

Pathway: glycolysis (carbohydrate degradation) in Amedibacterium intestinale.
